LPS core biosynthesis in Pseudoruegeria aquimaris

Class: Bacterial outer membrane biogenesis. Proteins placed by automatic annotation (unreviewed entries).

Member: lipid IVA 3-deoxy-D-manno-octulosonic acid transferase (EC 2.4.99.12). Genes: waaA_1 (PSA7680_00680, A0A1Y5RJG9), waaA_2 (PSA7680_03020, A0A1Y5T7G1), waaA_3 (PSA7680_03649, A0A1Y5TPX0)
  lipid IVA (E. coli) + CMP-3-deoxy-beta-D-manno-octulosonate = alpha-Kdo-(2->6)-lipid IVA (E. coli) + CMP + H(+) [RHEA:28066]
